TRNA-queuosine biosynthesis in Elizabethkingia meningoseptica

Class: tRNA modification. Proteins placed by automatic annotation (unreviewed entries).

Member: tRNA-guanosine(34) preQ1 transglycosylase (EC 2.4.2.29). Genes: tgt (BMF97_11755, A0A1T3IPE0)
  7-aminomethyl-7-carbaguanine + guanosine(34) in tRNA = 7-aminomethyl-7-carbaguanosine(34) in tRNA + guanine [RHEA:24104]
Member: S-adenosylmethionine:tRNA ribosyltransferase-isomerase (EC 2.4.99.17). Genes: queA (BMF97_13760, A0A1V3TYE6)
  7-aminomethyl-7-carbaguanosine(34) in tRNA + S-adenosyl-L-methionine = epoxyqueuosine(34) in tRNA + adenine + L-methionine + 2 H(+) [RHEA:32155]
Member: epoxyqueuosine reductase (EC 1.17.99.6). Genes: queG (BMF97_05275, A0A1V3U2T2)
  epoxyqueuosine(34) in tRNA + AH2 = queuosine(34) in tRNA + A + H2O [RHEA:32159]
